Organism: Populus trichocarpa
Source: MapMan bin assignment (PLAZA 5.0)

Genes assigned to this bin (18):
- LOC18094681 (subtilisin-like protease SBT1.5)
- LOC18094714 (subtilisin-like protease SBT1.4)
- LOC18096300 (subtilisin-like protease SBT3)
- LOC18099568 (subtilisin-like protease SBT1.7)
- LOC18100328 (subtilisin-like protease SBT1.8)
- LOC18104802 (subtilisin-like protease SBT1.7)
- LOC18104869 (subtilisin-like protease SBT3)
- LOC18104871 (subtilisin-like protease SBT3)
- LOC7459541 (subtilisin-like protease SBT1.2)
- LOC7462606 (subtilisin-like protease SBT1.9)
- LOC7470394 (subtilisin-like protease SBT1.6)
- LOC7472126 (subtilisin-like protease SBT1.6)
- LOC7472670 (subtilisin-like protease SBT1.7)
- LOC7478344 (subtilisin-like protease SBT1.4)
- LOC7481846 (subtilisin-like protease SBT1.3)
- LOC7482129 (subtilisin-like protease SBT1.3)
- LOC7483576 (subtilisin-like protease SBT1.5)
- LOC7496586 (subtilisin-like protease SBT1.1)

MapMan bin: Protein homeostasis > proteolysis > serine-type peptidase activities > S8-class protease (subtilisin) families > protease (SBT1)
Identifier: 19.4.2.1.1
Parent bin: Protein homeostasis > proteolysis > serine-type peptidase activities > S8-class protease (subtilisin) families
